L-histidine biosynthesis in Gelidibacter maritimus

Class: Amino-acid biosynthesis. Proteins placed by automatic annotation (unreviewed entries).

Sub-pathway: L-histidine from 5-phospho-alpha-D-ribose 1-diphosphate
Step 1 of 9: ATP phosphoribosyltransferase (EC 2.4.2.17). Genes: hisG (H3Z82_17055, A0A7W2R567)
  1-(5-phospho-beta-D-ribosyl)-ATP + diphosphate = 5-phospho-alpha-D-ribose 1-diphosphate + ATP [RHEA:18473]
Step 3 of 9: phosphoribosyl-AMP cyclohydrolase (EC 3.5.4.19); phosphoribosyl-ATP diphosphatase (EC 3.6.1.31). Genes: hisI (H3Z82_17090, A0A7W2M852)
  1-(5-phospho-beta-D-ribosyl)-5'-AMP + H2O = 1-(5-phospho-beta-D-ribosyl)-5-[(5-phospho-beta-D-ribosylamino)methylideneamino]imidazole-4-carboxamide [RHEA:20049]
  1-(5-phospho-beta-D-ribosyl)-ATP + H2O = 1-(5-phospho-beta-D-ribosyl)-5'-AMP + diphosphate + H(+) [RHEA:22828]
Step 4 of 9: 1-(5-phosphoribosyl)-5-[(5-phosphoribosylamino)methylideneamino]imidazole-4-carboxamide isomerase (EC 5.3.1.16). Genes: hisA (H3Z82_17080, A0A7W2M862)
  1-(5-phospho-beta-D-ribosyl)-5-[(5-phospho-beta-D-ribosylamino)methylideneamino]imidazole-4-carboxamide = 5-[(5-phospho-1-deoxy-D-ribulos-1-ylimino)methylamino]-1-(5-phospho-beta-D-ribosyl)imidazole-4-carboxamide [RHEA:15469]
Step 5 of 9: imidazole glycerol-phosphate synthase (EC 4.3.2.10). Genes: hisF (H3Z82_17085, A0A7W2M853)
  5-[(5-phospho-1-deoxy-D-ribulos-1-ylimino)methylamino]-1-(5-phospho-beta-D-ribosyl)imidazole-4-carboxamide + L-glutamine = D-erythro-1-(imidazol-4-yl)glycerol 3-phosphate + 5-amino-1-(5-phospho-beta-D-ribosyl)imidazole-4-carboxamide + L-glutamate + H(+) [RHEA:24793]
Step 5 of 9: imidazole glycerol-phosphate synthase (EC 4.3.2.10); glutaminase (EC 3.5.1.2). Genes: hisH (H3Z82_17075, A0A7W2M877)
  5-[(5-phospho-1-deoxy-D-ribulos-1-ylimino)methylamino]-1-(5-phospho-beta-D-ribosyl)imidazole-4-carboxamide + L-glutamine = D-erythro-1-(imidazol-4-yl)glycerol 3-phosphate + 5-amino-1-(5-phospho-beta-D-ribosyl)imidazole-4-carboxamide + L-glutamate + H(+) [RHEA:24793]
  L-glutamine + H2O = L-glutamate + NH4(+) [RHEA:15889]
Step 6 of 9: imidazoleglycerol-phosphate dehydratase (EC 4.2.1.19); histidinol-phosphatase (EC 3.1.3.15). Genes: hisB (H3Z82_17070, A0A7W2M816)
  D-erythro-1-(imidazol-4-yl)glycerol 3-phosphate = 3-(imidazol-4-yl)-2-oxopropyl phosphate + H2O [RHEA:11040]
  L-histidinol phosphate + H2O = L-histidinol + phosphate [RHEA:14465]
Step 7 of 9: histidinol-phosphate transaminase (EC 2.6.1.9). Genes: hisC (H3Z82_17065, A0A7W2M842)
  L-histidinol phosphate + 2-oxoglutarate = 3-(imidazol-4-yl)-2-oxopropyl phosphate + L-glutamate [RHEA:23744]
Step 9 of 9: histidinol dehydrogenase (EC 1.1.1.23). Genes: hisD (H3Z82_17060, A0A7W2R518)
  L-histidinol + 2 NAD(+) + H2O = L-histidine + 2 NADH + 3 H(+) [RHEA:20641]
